Pentose phosphate pathway in Epidermidibacterium keratini EPI-7

Genome GCF_009834025.1 (Actinomycetota); 6 of 8 orthologous groups present.

- Zwf, Glucose-6-phosphate dehydrogenase (COG0364; EC 1.1.1.49): EK0264_RS09145 (WP_159544903.1, 458 aa), EK0264_RS18835 (WP_225983996.1, 541 aa)
  D-glucose 6-phosphate + NADP(+) = 6-phospho-D-glucono-1,5-lactone + NADPH + H(+)
- Pgl, 6-phosphogluconolactonase (COG0363; EC 3.1.1.31): EK0264_RS18845 (WP_159547249.1, 247 aa)
  6-phospho-D-glucono-1,5-lactone + H2O = 6-phospho-D-gluconate + H(+)
- Rpe, Ribulose-5-phosphate 3-epimerase (COG0036; EC 5.1.3.1): EK0264_RS00960 (WP_159542066.1, 225 aa)
  D-ribulose 5-phosphate = D-xylulose 5-phosphate
- RpiB, Ribose 5-phosphate isomerase B (COG0698; EC 5.3.1.6): EK0264_RS03240 (WP_159542830.1, 147 aa)
  aldehydo-D-ribose 5-phosphate = D-ribulose 5-phosphate
- TktA, Transketolase (COG0021; EC 2.2.1.1): EK0264_RS18820 (WP_225983995.1, 731 aa)
  D-sedoheptulose 7-phosphate + D-glyceraldehyde 3-phosphate = aldehydo-D-ribose 5-phosphate + D-xylulose 5-phosphate
- TalB, Transaldolase (COG0176; EC 2.2.1.2): EK0264_RS18825 (WP_159547246.1, 366 aa)
  D-sedoheptulose 7-phosphate + D-glyceraldehyde 3-phosphate = D-erythrose 4-phosphate + beta-D-fructose 6-phosphate
Not found in this genome: Gnd (COG0362), RpiA (COG0120)
